Organism: Sistotremastrum niveocremeum HHB9708. Proteins placed by automatic annotation (unreviewed entries).

Sub-pathway: chorismate from D-erythrose 4-phosphate and phosphoenolpyruvate
Step 1 of 7: 3-deoxy-7-phosphoheptulonate synthase (EC 2.5.1.54). Genes: SISNIDRAFT_477860 (A0A164XJH6)
  D-erythrose 4-phosphate + phosphoenolpyruvate + H2O = 7-phospho-2-dehydro-3-deoxy-D-arabino-heptonate + phosphate [RHEA:14717]
Step 6 of 7: 3-phosphoshikimate 1-carboxyvinyltransferase (EC 2.5.1.19); 3-dehydroquinate synthase (EC 4.2.3.4); 3-dehydroquinate dehydratase (EC 4.2.1.10); shikimate dehydrogenase (NADP(+)) (EC 1.1.1.25); shikimate kinase (EC 2.7.1.71). Genes: SISNIDRAFT_459294 (A0A164PM95)
  3-phosphoshikimate + phosphoenolpyruvate = 5-O-(1-carboxyvinyl)-3-phosphoshikimate + phosphate [RHEA:21256]
  7-phospho-2-dehydro-3-deoxy-D-arabino-heptonate = 3-dehydroquinate + phosphate [RHEA:21968]
  3-dehydroquinate = 3-dehydroshikimate + H2O [RHEA:21096]
  shikimate + NADP(+) = 3-dehydroshikimate + NADPH + H(+) [RHEA:17737]
  shikimate + ATP = 3-phosphoshikimate + ADP + H(+) [RHEA:13121]
Step 7 of 7: chorismate synthase (EC 4.2.3.5). Genes: SISNIDRAFT_551598 (A0A164R5Q9)
  5-O-(1-carboxyvinyl)-3-phosphoshikimate = chorismate + phosphate [RHEA:21020]

Pathway: chorismate biosynthesis (metabolic intermediate biosynthesis) in Sistotremastrum niveocremeum HHB9708.
